# Monobactam biosynthesis - Sphaerochaeta globosa
KEGG pathway sbu00261
Organism: Sphaerochaeta globosa (Prokaryotes > Bacteria > Spirochaetota > Sphaerochaeta)
Genes are placed on KEGG's reference pathway by orthology. The organism may not use every step.
Class: Metabolism > Biosynthesis of other secondary metabolites

Monobactams are beta-lactam antibiotics containing a monocyclic beta-lactam nucleus, which is structurally different from penicillin and cephalosporin core structures with another fused ring. This diagram shows biosynthesis of nocardicin A, a naturally occurring monobactam, via the pentapeptide formed by condensation of L-4-hydroxyphenylglycine (L-pHPG), L-arginine and L-serine. Other naturally occurring monobactams are also shown but the biosynthetic pathway is not yet fully characterized. Sulfazecin and other 3-aminomonobactamic acid derivatives are derived from serine or threonine, and tabtoxinine-beta-lactam is a phytotoxin. Aztreonam, a synthetic monobactam originally isolated as SQ 26,180 from Chromobacterium violaceum, is the first clinically used monobactam.

Reactions:
  L-Aspartate => 4-Phospho-L-aspartate. ATP + L-Aspartate <=> ADP + 4-Phospho-L-aspartate (R00480, EC 2.7.2.4). Catalysed by aspartate kinase: SpiBuddy_0848; bifunctional aspartokinase / homoserine dehydrogenase 1: SpiBuddy_1711.
  Pyruvate + L-Aspartate 4-semialdehyde => (2S,4S)-4-Hydroxy-2,3,4,5-tetrahydrodipicolinate. L-Aspartate 4-semialdehyde + Pyruvate <=> (2S,4S)-4-Hydroxy-2,3,4,5-tetrahydrodipicolinate + H2O (R10147, EC 4.3.3.7). Catalysed by 4-hydroxy-tetrahydrodipicolinate synthase: SpiBuddy_0181, SpiBuddy_0727, SpiBuddy_1119, SpiBuddy_1122, SpiBuddy_1654, SpiBuddy_2703.
  (2S,4S)-4-Hydroxy-2,3,4,5-tetrahydrodipicolinate => 2,3,4,5-Tetrahydrodipicolinate. 2,3,4,5-Tetrahydrodipicolinate + NAD+ + H2O <=> (2S,4S)-4-Hydroxy-2,3,4,5-tetrahydrodipicolinate + NADH + H+ (R04198, EC 1.17.1.8). Catalysed by 4-hydroxy-tetrahydrodipicolinate reductase: SpiBuddy_1118, SpiBuddy_1121.
  (2S,4S)-4-Hydroxy-2,3,4,5-tetrahydrodipicolinate => 2,3,4,5-Tetrahydrodipicolinate. 2,3,4,5-Tetrahydrodipicolinate + NADP+ + H2O <=> (2S,4S)-4-Hydroxy-2,3,4,5-tetrahydrodipicolinate + NADPH + H+ (R04199, EC 1.17.1.8). Catalysed by 4-hydroxy-tetrahydrodipicolinate reductase: SpiBuddy_1118, SpiBuddy_1121.

Other genes on the map:
  SpiBuddy_1112: aspartate-semialdehyde dehydrogenase [K00133; EC 1.2.1.11]
  SpiBuddy_2725: aspartate-semialdehyde dehydrogenase [K00133; EC 1.2.1.11]
